L-lysine degradation via saccharopine pathway in Grallaria varia

Class: Amino-acid degradation. Proteins placed by automatic annotation (unreviewed entries).

Sub-pathway: glutaryl-CoA from L-lysine
Step 1 of 6: saccharopine dehydrogenase (NADP(+), L-lysine-forming) (EC 1.5.1.8); saccharopine dehydrogenase (NAD(+), L-glutamate-forming) (EC 1.5.1.9). Genes: Aass (GRAVAR_R00821, A0A7K8ZWM6)
  L-saccharopine + NADP(+) + H2O = L-lysine + 2-oxoglutarate + NADPH + H(+) [RHEA:19373]
  L-saccharopine + NAD(+) + H2O = (S)-2-amino-6-oxohexanoate + L-glutamate + NADH + H(+) [RHEA:24520]

Not placed at a step:
Other members. Genes: Dlst (GRAVAR_R02697, A0A7K8ZHP1)
